A KEGG organism pathway
Organism: Leptotrichia hofstadii (Prokaryotes > Bacteria > Fusobacteriota > Leptotrichia)
Projected from a reference pathway through KEGG orthologs, so not all of it need apply to this organism.
Only part of this genome's gene assignments is listed here.

[Reactions]
L-Arginine <=> D-Arginine (R00567, EC 5.1.1.10). Catalysed by amino-acid racemase: JCM16775_1014.
L-Alanine <=> D-Alanine (R00401, EC 5.1.1.1). Catalysed by alanine racemase: JCM16775_0854, JCM16775_2098.
D-Alanine => D-Alanyl-D-alanine. ATP + 2 D-Alanine <=> ADP + Orthophosphate + D-Alanyl-D-alanine (R01150, EC 6.3.2.4). Catalysed by D-alanine-D-alanine ligase: ddl (JCM16775_0824).
L-Glutamine <=> D-Glutamine (R00579, EC 5.1.1.10). Catalysed by amino-acid racemase: JCM16775_1014.
D-Glutamate => UDP-N-acetylmuramoyl-L-alanyl-D-glutamate. ATP + UDP-N-acetylmuramoyl-L-alanine + D-Glutamate <=> ADP + Orthophosphate + UDP-N-acetylmuramoyl-L-alanyl-D-glutamate (R02783, EC 6.3.2.9). Catalysed by UDP-N-acetylmuramoylalanine--D-glutamate ligase: JCM16775_2360.
L-Glutamate <=> D-Glutamate (R00260, EC 5.1.1.3). Catalysed by glutamate racemase: JCM16775_0576.
L-Serine <=> D-Serine (R00589, EC 5.1.1.10). Catalysed by amino-acid racemase: JCM16775_1014.
L-Ornithine <=> D-Ornithine (R00672, EC 5.1.1.10). Catalysed by amino-acid racemase: JCM16775_1014.
L-Cysteine <=> D-Cysteine (R00903, EC 5.1.1.10). Catalysed by amino-acid racemase: JCM16775_1014.
LL-2,6-Diaminoheptanedioate <=> meso-2,6-Diaminoheptanedioate (R02735, EC 5.1.1.7). Catalysed by diaminopimelate epimerase: JCM16775_1121.
meso-2,6-Diaminoheptanedioate => L-Lysine. meso-2,6-Diaminoheptanedioate <=> L-Lysine + CO2 (R00451, EC 4.1.1.20). Catalysed by diaminopimelate decarboxylase: JCM16775_1117.
L-Lysine <=> D-Lysine (R00460, EC 5.1.1.10). Catalysed by amino-acid racemase: JCM16775_1014.

This pathway is D-Amino acid metabolism - Leptotrichia hofstadii.
KEGG pathway lhf00470
Class: Metabolism > Metabolism of other amino acids
